Propanoate metabolism in Corynebacterium aurimucosum ATCC 700975
Subsystem of AGORA2 Corynebacterium aurimucosum ATCC 700975, a genome-scale metabolic model of Corynebacterium aurimucosum ATCC 700975, version 2.01. It holds 14 reactions and 19 genes.

1. 2-Hydroxybutyrate:NAD+ Oxidoreductase, EC 1.1.1.27
   2-Hydroxybutyrate + NAD+ ⇌ 2-Oxobutanoate + H+ + NADH  (cytosol)
   Genes: g.2212.peg.2315 or g.2212.peg.1926

2. 2-Oxobutanoate formate lyase, EC 2.3.1.54
   2-Oxobutanoate + CoA → Formate + Propanoyl-CoA  (cytosol)
   Genes: g.2212.peg.1780 or g.2212.peg.1878

3. 2-Methylcitrate Synthase, EC 2.3.3.5
   H2O + Oxaloacetate + Propanoyl-CoA → 2-methylcitrate(3-) + CoA + H+  (cytosol)
   Genes: g.2212.peg.2196

4. 2-methylcitrate dehydratase, EC 4.2.1.79
   2-methylcitrate(3-) → (Z)-but-2-ene-1,2,3-tricarboxylate + H2O  (cytosol)
   Genes: g.2212.peg.2264

5. 2-Methylisocitrate Dehydratase, EC 4.2.1.99
   (Z)-but-2-ene-1,2,3-tricarboxylate + H2O ⇌ (2S,3R)-3-hydroxybutane-1,2,3-tricarboxylate  (cytosol)
   Genes: g.2212.peg.597

6. methylisocitrate lyase, EC 4.1.3.30
   (2S,3R)-3-hydroxybutane-1,2,3-tricarboxylate ⇌ Pyruvate + Succinate  (cytosol)
   Genes: g.2212.peg.2279

7. Malonyl CoA pyruvate carboxytransferase
   Malonyl-CoA + Pyruvate ⇌ Acetyl-CoA + Oxaloacetate  (cytosol)
   Genes: g.2212.peg.981

8. S 2 Methyl 3 oxopropanoyl CoA pyruvate carboxyltransferase
   (S)-methylmalonyl-CoA(5-) + Pyruvate ⇌ Oxaloacetate + Propanoyl-CoA  (cytosol)
   Genes: g.2212.peg.981

9. Phosphate acetyltransferase, EC 2.3.1.8
   phosphate + Propanoyl-CoA → CoA + Propanoyl phosphate  (cytosol)
   Genes: g.2212.peg.1679

10. Propionate kinase, EC 2.7.2.1
   ADP + Propanoyl phosphate ⇌ ATP + Propionate  (cytosol)
   Genes: g.2212.peg.1684

11. Acetate Coenzyme A Ligase (ADP-Forming), EC 6.2.1.13
   ATP + CoA + Propionate → ADP + phosphate + Propanoyl-CoA  (cytosol)
   Genes: unknown gene and g.2212.peg.2006

12. Acetoacetyl Coenzyme A:Acetate Coa-Transferase, EC 6.2.1.16
   Acetoacetate + ATP + CoA → Acetoacetyl-CoA + AMP + Diphosphate  (cytosol)
   Genes: unknown gene and (g.2212.peg.1359 or g.2212.peg.712 or g.2212.peg.1660 or g.2212.peg.1070 or g.2212.peg.1729)

13. (S)-Methylmalonyl-CoA hydrolase
   H2O + (S)-methylmalonyl-CoA(5-) ⇌ Methylmalonate + CoA + H+  (cytosol)
   Genes: g.2212.peg.1342

14. 3-Oxopropanoate:NADP+ oxidoreductase (decarboxylating, CoA-acetylating)
   CoA + 3-oxopropanoate + NADP+ ⇌ H+ + Malonyl-CoA + NADPH  (cytosol)
   Genes: g.2212.peg.1311

Genes: g.2212.peg.2315, g.2212.peg.1926, g.2212.peg.1359, g.2212.peg.712, g.2212.peg.1660, g.2212.peg.1070, g.2212.peg.1729, g.2212.peg.2006, g.2212.peg.981, g.2212.peg.2264, g.2212.peg.2279, g.2212.peg.2196, g.2212.peg.597, g.2212.peg.1342, g.2212.peg.1311, g.2212.peg.1780, g.2212.peg.1878, g.2212.peg.1684, g.2212.peg.1679